L-asparagine biosynthesis in Paramuricea clavata

Class: Amino-acid biosynthesis. Proteins placed by automatic annotation (unreviewed entries).

Sub-pathway: L-asparagine from L-aspartate (L-Gln route)
Step 1 of 1: asparagine synthase (glutamine-hydrolyzing) (EC 6.3.5.4). Genes: PACLA_8A085489 (A0A6S7G763)
  L-aspartate + L-glutamine + ATP + H2O = L-asparagine + L-glutamate + AMP + diphosphate + H(+) [RHEA:12228]
